MapMan bin: RNA processing > pre-mRNA splicing > U2-type-intron-specific major spliceosome > U1 small nuclear ribonucleoprotein particle (snRNP) > pre-mRNA splicing regulator (DDX5)
Species: Sorghum bicolor
Database: MapMan bin assignment (PLAZA 5.0)
Identifier: 16.2.1.1.4
Parent bin: RNA processing > pre-mRNA splicing > U2-type-intron-specific major spliceosome > U1 small nuclear ribonucleoprotein particle (snRNP)

Genes assigned to this bin (2):
- LOC8056154 (DEAD-box ATP-dependent RNA helicase 30)
- LOC8084338 (DEAD-box ATP-dependent RNA helicase 20)
